Organism: Beta vulgaris
Source: MapMan bin assignment (PLAZA 5.0)

Genes assigned to this bin (1):
- EL10Ac1g02124

MapMan bin: Amino acid metabolism > biosynthesis > shikimate family > tryptophan > phosphoribosyanthranilate isomerase
Identifier: 4.1.5.3.3
Parent bin: Amino acid metabolism > biosynthesis > shikimate family > tryptophan
